Type IVB secretion/DNA transfer system in Mycolicibacterium smegmatis MC2 155

Genome GCF_000015005.1 (Actinomycetota); 1 of 7 orthologous groups present.

- DotG, Type IVB secretion/DNA transfer system protein DotG/IcmE, contains pentapeptide repeats (COG1357): MSMEG_RS08015 (WP_003893048.1, 191 aa), MSMEG_RS25810 (WP_011730483.1, 191 aa)
Not found in this genome: DotC (COG6034), DotD (COG6035), DotE (COG6036), DotF (COG6037), DotH (COG6038), DotN (COG6039)
